A KEGG organism pathway
Organism: Brumicola nitratireducens (Prokaryotes > Bacteria > other Gammaproteobacteria > Brumicola)
Projected from a reference pathway through KEGG orthologs, so not all of it need apply to this organism.

Reactions:
Thiamin monophosphate => Thiamin diphosphate. ATP + Thiamin monophosphate <=> ADP + Thiamin diphosphate (R00617, EC 2.7.4.16). Catalysed by thiamine-monophosphate kinase: thiL (GNIT_1109).
Thiamin monophosphate => Thiamine. Thiamin monophosphate + H2O <=> Thiamine + Orthophosphate (R02135, EC 3.1.3.1, 3.1.3.100). Catalysed by alkaline phosphatase: GNIT_0994, GNIT_1467, GNIT_1468; ribosome biogenesis GTPase / thiamine phosphate phosphatase: rsgA (GNIT_2973).
Thiamin diphosphate => Thiamin monophosphate. Thiamin diphosphate + H2O <=> Thiamin monophosphate + Orthophosphate (R00615, EC 3.6.1.-). Catalysed by ribosome biogenesis GTPase / thiamine phosphate phosphatase: rsgA.
Thiamin diphosphate => Thiamin triphosphate. Thiamin diphosphate + ADP <=> Thiamin triphosphate + AMP (R11319, EC 2.7.4.3). Catalysed by adenylate kinase: GNIT_1145.
D-Glyceraldehyde 3-phosphate + Pyruvate => 1-Deoxy-D-xylulose 5-phosphate. Pyruvate + D-Glyceraldehyde 3-phosphate <=> 1-Deoxy-D-xylulose 5-phosphate + CO2 (R05636, EC 2.2.1.7). Catalysed by 1-deoxy-D-xylulose-5-phosphate synthase: dxs (GNIT_1111).
[Enzyme]-cysteine + L-Cysteine => [Enzyme]-S-sulfanylcysteine. [Enzyme]-cysteine + L-Cysteine <=> [Enzyme]-S-sulfanylcysteine + L-Alanine (R07460, EC 2.8.1.7). Catalysed by cysteine desulfurase: iscS (GNIT_1019).

This pathway is Thiamine metabolism - Brumicola nitratireducens.
KEGG pathway gni00730
Class: Metabolism > Metabolism of cofactors and vitamins
